Urate degradation in Tachuris rubrigastra

Class: Purine metabolism. Proteins placed by automatic annotation (unreviewed entries).

Sub-pathway: (S)-allantoin from urate
Step 1 of 3: factor independent urate hydroxylase (EC 1.7.3.3). Genes: Uox (TACRUB_R05746, A0A7K4WUP9)
  urate + O2 + H2O = 5-hydroxyisourate + H2O2 [RHEA:21368]
